TRNA-queuosine biosynthesis in Wenzhouxiangella limi

Class: tRNA modification. Proteins placed by automatic annotation (unreviewed entries).

Member: preQ1 synthase (EC 1.7.1.13). Genes: queF (G3I74_03235, A0A845UWX6)
  7-aminomethyl-7-carbaguanine + 2 NADP(+) = 7-cyano-7-carbaguanine + 2 NADPH + 3 H(+) [RHEA:13409]
Member: tRNA-guanosine(34) preQ1 transglycosylase (EC 2.4.2.29). Genes: tgt (G3I74_10415, A0A845V090)
  7-aminomethyl-7-carbaguanine + guanosine(34) in tRNA = 7-aminomethyl-7-carbaguanosine(34) in tRNA + guanine [RHEA:24104]
Member: S-adenosylmethionine:tRNA ribosyltransferase-isomerase (EC 2.4.99.17). Genes: queA (G3I74_10410, A0A845UWC1)
  7-aminomethyl-7-carbaguanosine(34) in tRNA + S-adenosyl-L-methionine = epoxyqueuosine(34) in tRNA + adenine + L-methionine + 2 H(+) [RHEA:32155]
Member: epoxyqueuosine reductase (EC 1.17.99.6). Genes: queG (G3I74_14475, A0A845VAL4)
  epoxyqueuosine(34) in tRNA + AH2 = queuosine(34) in tRNA + A + H2O [RHEA:32159]
